A KEGG organism pathway
Organism: Dysosmobacter welbionis (Prokaryotes > Bacteria > Clostridia > Dysosmobacter)
Projected from a reference pathway through KEGG orthologs, so not all of it need apply to this organism.

## Reaction sequence 1
(1) L-Serine => O-Acetyl-L-serine. L-Serine + Acetyl-CoA <=> O-Acetyl-L-serine + CoA (R00586, EC 2.3.1.30). Catalysed by serine O-acetyltransferase: cysE (EIO64_05950).
(2) O-Acetyl-L-serine + Hydrogen sulfide => L-Cysteine. O-Acetyl-L-serine + Hydrogen sulfide <=> L-Cysteine + Acetate (R00897, EC 2.5.1.47). Catalysed by cysteine synthase: EIO64_16365.

## Further reactions
  3'-Phosphoadenylyl sulfate => Adenylyl sulfate. 3'-Phosphoadenylyl sulfate + H2O <=> Adenylyl sulfate + Orthophosphate (R00508, EC 3.1.3.7). Catalysed by bifunctional oligoribonuclease and PAP phosphatase NrnA: EIO64_09385.
  Thiosulfate => Sulfite. Thiosulfate + Cyanide ion <=> Sulfite + Thiocyanate (R01931, EC 2.8.1.1). Catalysed by thiosulfate sulfurtransferase: EIO64_06990.
  L-Homoserine => O-Succinyl-L-homoserine. Succinyl-CoA + L-Homoserine <=> CoA + O-Succinyl-L-homoserine (R01777, EC 2.3.1.46). Catalysed by homoserine O-succinyltransferase/O-acetyltransferase: metA (EIO64_12770).

## Other genes on the map
  cysK (EIO64_02495): cysteine synthase

The pathway described above: Sulfur metabolism - Dysosmobacter welbionis
KEGG pathway obj00920
Class: Metabolism > Energy metabolism

## Modules complete in this genome
  Cysteine biosynthesis, serine => cysteine (M00021)
